A KEGG organism pathway
Organism: Paraglaciecola psychrophila (Prokaryotes > Bacteria > other Gammaproteobacteria > Paraglaciecola)
Genes are placed on KEGG's reference pathway by orthology. The organism may not use every step.

[Genes]
* C427_2700: hypothetical protein [K01897; EC 6.2.1.3]
* C427_2742: AMP-dependent synthetase and ligase [K01897; EC 6.2.1.3]
* C427_3142: AMP-binding protein [K01897; EC 6.2.1.3]
* C427_4519: AMP-dependent synthetase and ligase [K01897; EC 6.2.1.3]
* C427_5269: NAD(+) diphosphatase [K03426; EC 3.6.1.22]
* C427_1303: class V aminotransferase [K00830; EC 2.6.1.44, 2.6.1.45, 2.6.1.51]
* C427_2940: serine--pyruvate transaminase [K00830; EC 2.6.1.44, 2.6.1.45, 2.6.1.51]
* C427_2009: isocitrate dehydrogenase [K00031; EC 1.1.1.42]
* hmgL1 (C427_4031): hydroxymethylglutaryl-CoA lyase [K01640; EC 4.1.3.4]
* C427_3748: superoxide dismutase [K04564; EC 1.15.1.1]

The pathway described above: Peroxisome - Paraglaciecola psychrophila
KEGG pathway gps04146
Class: Cellular Processes > Transport and catabolism
